# Cell cycle organisation > germline development > gamete fusion > gamete membrane fusogen (HAP2)

Organism: Marchantia polymorpha
Source: MapMan bin assignment (PLAZA 5.0)

Genes assigned to this bin (2):
- Mapoly0066s0032
- Mapoly0035s0066

Identifier: 13.7.2.1
Parent bin: Cell cycle organisation > germline development > gamete fusion
